Lysine biosynthesis VI

Organism: Helianthus annuus
Source: Plant Reactome R-HAN-1119419; GO: obsolete L-lysine biosynthetic process via diaminopimelate (GO:0009089)

Inferred computationally, by protein orthology, from the curated rice pathway; names of forms and residue numbers follow that pathway's proteins.

Parent pathway: Amino acid biosynthesis

Steps (the source gives no order; links and order are inferred where one step's product is used by another):

Step 1: aspartate kinase plastidic
Inputs: L-Asp + ATP
Outputs: 4-Phospho-L-aspartate + ADP
Takes place in: plastid stroma
Enzyme or catalyst: aspartate kinase, aspartate kinase activity (EC 2.7.2.4)
Where:
  L-Asp = L-aspartate(1-)
  4-Phospho-L-aspartate = 4-phospho-L-aspartic acid
  aspartate kinase = any of Homologues of aspartokinase (LOC_OS03G63330.1), Homologues of bifunctional aspartokinase/homoserine dehydrogenase (LOC_OS08G25390.1)
  Homologues of aspartokinase (LOC_OS03G63330.1) = any of LOC110926416, LOC110868570
  Homologues of bifunctional aspartokinase/homoserine dehydrogenase (LOC_OS08G25390.1) = any of LOC110924030, LOC110879567
Leads to: step 2

Step 2: aspartate-semialdehyde dehydrogenase plastidic
Inputs: 4-Phospho-L-aspartate + NADPH + H+
Outputs: L-Aspartate 4-semialdehyde + NADP+ + Pi
Takes place in: plastid stroma
Enzyme or catalyst: LOC110894530, aspartate-semialdehyde dehydrogenase (NADP+) activity (EC 1.2.1.11)
Where:
  L-Aspartate 4-semialdehyde = L-aspartic 4-semialdehyde
Follows, from another pathway: aspartate kinase (in Homoserine biosynthesis)
Leads to: step 3

Step 3: dihydrodipicolinate synthase plastidic
Inputs: L-Aspartate 4-semialdehyde + PYR
Outputs: 2,3-Dihydrodipicolinate + 2 H2O
Takes place in: plastid stroma
Enzyme or catalyst: Homologues of dihydrodipicolinate synthase (LOC_OS04G18200.1), amine-lyase activity (EC 4.3.3)
Where:
  PYR = pyruvate
  2,3-Dihydrodipicolinate = (S)-2,3-dihydrodipicolinic acid
  Homologues of dihydrodipicolinate synthase (LOC_OS04G18200.1) = any of LOC110938028, LOC110917278
Leads to: step 4

Step 4: dihydrodipicolinate reductase plastidic
Inputs: 2,3-Dihydrodipicolinate + H+ + NAD(P)H
Outputs: L-2,3,4,5-Tetrahydrodipicolinate + NAD(P)+
Takes place in: plastid stroma
Enzyme or catalyst: dihydrodipicolinate reductase, 4-hydroxy-tetrahydrodipicolinate reductase activity (EC 1.17.1.8)
Where:
  NAD(P)H = any of NADH, NADPH
  L-2,3,4,5-Tetrahydrodipicolinate = (S)-2,3,4,5-tetrahydrodipicolinate(2-)
  NAD(P)+ = any of NAD+, NADP+
  dihydrodipicolinate reductase = any of Homologues of dihydrodipicolinate reductase (LOC_OS02G24020.1), LOC110898770
  Homologues of dihydrodipicolinate reductase (LOC_OS02G24020.1) = any of LOC110909778, LOC110939932
Follows, from another pathway: dihydrodipicolinate synthase (in Lysine biosynthesis I)
Leads to: step 5

Step 5: diaminopimelate aminotransferase plastidic
Inputs: L-2,3,4,5-Tetrahydrodipicolinate + L-Glu + H2O
Outputs: LL-2,6-Diaminopimelate + 2OG
Takes place in: plastid stroma
Enzyme or catalyst: diaminopimelate aminotransferase, transaminase activity (EC 2.6.1)
Where:
  L-Glu = L-glutamate(1-)
  LL-2,6-Diaminopimelate = LL-2,6-diaminopimelic acid
  2OG = 2-oxoglutarate(2-)
  diaminopimelate aminotransferase = any of LOC110867953, Homologues of diaminopimelate aminotransferase (LOC_Os03g18810)
  Homologues of diaminopimelate aminotransferase (LOC_Os03g18810) = any of LOC110877823, HanXRQr2_Chr14g0659211, LOC110940144
Follows, from another pathway: dihydrodipicolinate reductase (in Lysine biosynthesis I)

Step 6: diaminopimelate decarboxylase plastidic
Inputs: H+ + meso-diaminopimelate
Outputs: CO2 + L-Lys
Takes place in: plastid stroma
Enzyme or catalyst: LOC110938207, diaminopimelate decarboxylase activity (EC 4.1.1.20)
Where:
  meso-diaminopimelate = meso-2,6-diaminopimelic acid
  L-Lys = L-lysinium(1+)

Members (15): HanXRQr2_Chr14g0659211, LOC110867953, LOC110868570, LOC110877823, LOC110879567, LOC110894530, LOC110898770, LOC110909778, LOC110917278, LOC110924030, LOC110926416, LOC110938028, LOC110938207, LOC110939932, LOC110940144